Ribosome biogenesis in eukaryotes - Hippoglossus stenolepis (Pacific halibut)
KEGG pathway hsp03008
Organism: Hippoglossus stenolepis (Pacific halibut) (Eukaryotes > Animals > Fishes > other Teleostei)
The steps and any description are KEGG's general ones. This genome's genes are matched to them by orthology.
Class: Genetic Information Processing > Translation

[Genes]
- pop1 (118114122): ribonucleases P/MRP protein subunit POP1 [K01164; EC 3.1.26.5]
- 118118452: small subunit 18S ribosomal RNA [K01979]
- 118104780: casein kinase II subunit alpha isoform X1 [K03097; EC 2.7.11.1]
- 118109894: casein kinase II subunit alpha' isoform X1 [K03097; EC 2.7.11.1]
- csnk2a2b (118110079): casein kinase II subunit alpha' isoform X1 [K03097; EC 2.7.11.1]
- 118113994: casein kinase II subunit alpha [K03097; EC 2.7.11.1]
- 118114210: casein kinase II subunit beta-like [K03115]
- csnk2b (118124422): casein kinase II subunit beta [K03115]
- eif6 (118104560): translation initiation factor 6 [K03264]
- pop5 (118114995): ribonuclease P/MRP protein subunit POP5 [K03537; EC 3.1.26.5]
- pop4 (118109360): ribonuclease P protein subunit p29 [K03538; EC 3.1.26.5]
- rpp30 (118100592): ribonuclease P protein subunit p30 [K03539; EC 3.1.26.5]
- drosha (118098395): ribonuclease 3 [K03685; EC 3.1.26.3]
- gtpbp4 (118117537): nucleolar GTP-binding protein [K06943]
- riok1 (118117458): LOW QUALITY PROTEIN: serine/threonine-protein kinase RIO1 [K07178; EC 2.7.11.1]
- riok2 (118115555): serine/threonine-protein kinase RIO2 [K07179; EC 2.7.11.1]
- nmd3 (118106479): 60S ribosomal export protein NMD3 [K07562]
- ran (118112607): GTP-binding nuclear protein Ran [K07936]
- rcl1 (118125984): RNA 3'-terminal phosphate cyclase-like protein [K11108]
- gar1 (118112493): H/ACA ribonucleoprotein complex subunit 1 [K11128]
- nhp2 (124854922): H/ACA ribonucleoprotein complex subunit 2 [K11129]
- nop10 (118103043): H/ACA ribonucleoprotein complex subunit 3 [K11130]
- dkc1 (118116882): H/ACA ribonucleoprotein complex subunit 4 [K11131; EC 5.4.99.-]
- nob1 (118099783): RNA-binding protein NOB1 [K11883]
- xrn1 (118117616): 5'-3' exoribonuclease 1 [K12618; EC 3.1.13.-]
- xrn2 (118099444): 5'-3' exoribonuclease 2 isoform X1 [K12619; EC 3.1.13.-]
- snu13b (118101077): SNU13 homolog, small nuclear ribonucleoprotein b (U4/U6.U5) [K12845]
- rexo2 (118122565): oligoribonuclease [K13288; EC 3.1.-.-]
- nxf1a (118112798): nuclear RNA export factor [K14284]
- nxt2 (118112289): NTF2-related export protein 1/2 [K14285]
- xpo1a (118098325): exportin-1 [K14290]
- xpo1b (118118789): exportin-1 isoform X1 [K14290]
- 118101454: small nucleolar RNA U3 [K14483]
- 118101459: small nucleolar RNA U3 [K14483]
- 118118480: small nucleolar RNA U3 [K14483]
- 118119535: small nucleolar RNA U3 [K14483]
- nat10 (118109918): N-acetyltransferase 10 [K14521; EC 2.3.1.-]
- rpp38 (118113889): ribonuclease P protein subunit p38 [K14523; EC 3.1.26.5]
- 118109961: ribonuclease P protein subunit p25-like protein [K14525; EC 3.1.26.5]
- 118110384: uncharacterized protein LOC118110384 [K14525; EC 3.1.26.5]
- rpp25l (118114336): ribonuclease P protein subunit p25-like protein isoform X2 [K14525; EC 3.1.26.5]
- pop7 (118102630): ribonuclease P protein subunit p20 [K14527; EC 3.1.26.5]
- rpp40 (118117471): ribonuclease P protein subunit p40 isoform X1 [K14530; EC 3.1.26.5]
- efl1 (118108381): ribosome assembly protein 1 [K14536; EC 3.6.5.-]
- gnl2 (118113359): nuclear GTP-binding protein [K14537]
- gnl3l (118104685): nuclear GTP-binding protein [K14538]
- gnl3 (118105003): nuclear GTP-binding protein [K14538]
- lsg1 (118121379): large subunit GTPase 1 [K14539; EC 3.6.1.-]
- nol6 (118115321): U3 small nucleolar RNA-associated protein 22 [K14544]
- rrp7a (118123174): ribosomal RNA-processing protein 7 [K14545]
- wdr43 (118116446): U3 small nucleolar RNA-associated protein 5 [K14546]
- utp4 (118109055): U3 small nucleolar RNA-associated protein 4 [K14548]
- utp15 (118114656): U3 small nucleolar RNA-associated protein 15 [K14549]
- heatr1 (118100564): U3 small nucleolar RNA-associated protein 10 [K14550]
- wdr75 (118120315): NET1-associated nuclear protein 1 (U3 small nucleolar RNA-associated protein 17) [K14552]
- utp18 (118123102): U3 small nucleolar RNA-associated protein 18 [K14553]
- wdr36 (118125582): U3 small nucleolar RNA-associated protein 21 [K14554]
- tbl3 (118123401): U3 small nucleolar RNA-associated protein 13 [K14555]
- wdr3 (118120361): U3 small nucleolar RNA-associated protein 12 [K14556]
- utp6 (118122221): U3 small nucleolar RNA-associated protein 6 [K14557]
- pwp2h (118103214): periodic tryptophan protein 2 [K14558]
- mphosph10 (118105376): U3 small nucleolar RNA-associated protein MPP10 [K14559]
- imp3 (118117780): U3 small nucleolar ribonucleoprotein protein IMP3 [K14560]
- imp4 (118115025): U3 small nucleolar ribonucleoprotein protein IMP4 [K14561]
- fbl (118114243): rRNA 2'-O-methyltransferase fibrillarin [K14563; EC 2.1.1.-]
- nop56 (118104450): nucleolar protein 56 [K14564]
- nop58 (118103240): nucleolar protein 58 [K14565]
- fcf1 (118116918): U3 small nucleolar RNA-associated protein 24 [K14566]
- si:dkey-251i10.3 (118119833): U3 small nucleolar RNA-associated protein 14 [K14567]
- emg1 (118113240): ribosomal RNA small subunit methyltransferase NEP1 [K14568; EC 2.1.1.260]
- bms1 (118100839): ribosome biogenesis protein BMS1 [K14569]
- 124852407: RNA exonuclease 1 homolog isoform X1 [K14570; EC 3.1.-.-]
- nvl (118119449): ribosome biogenesis ATPase [K14571]
- mdn1 (118099158): midasin [K14572]
- rbm28 (118110030): nucleolar protein 4 [K14573]
- sbds (118106076): ribosome maturation protein SDO1 [K14574]
- afg2a (118112064): ATPase family gene 2 protein homolog A [K14575]
- ak6 (118115118): adenylate kinase isoenzyme 6 [K18532; EC 2.7.4.3]
